Organism: Mus musculus
Source: Rat Genome Database disease ontology annotations
Further genes annotated only to more specific terms: 2332
Evidence codes: ISO sequence orthology

Genes annotated directly (14):
- Alb (albumin): disease progression, ISO PMID:20358256
- Ctps1 (cytidine 5'-triphosphate synthase 1): ISO PMID:12819026
- Elf3 (E74-like factor 3): ISO from CTD PMID:26258846
- Fasl (Fas ligand): ISO PMID:15138553; ISO PMID:15287856
- Fgfr2 (fibroblast growth factor receptor 2): ISO from CTD PMID:40307985
- Hgf (hepatocyte growth factor): ISO PMID:12819026
- Il4 (interleukin 4): ISO PMID:18798553
- Il6 (interleukin 6): ISO PMID:18159174
- Mdm2 (MDM2 proto-oncogene): ISO PMID:16505435
- Mtap (methylthioadenosine phosphorylase): ISO PMID:16373701
- Muc1 (mucin 1, transmembrane): ISO PMID:19129927
- Muc4 (mucin 4): ISO PMID:18475301
- Muc5ac (mucin 5, subtypes A and C, tracheobronchial/gastric): disease progression, ISO PMID:18475301
- Prkacb (protein kinase, cAMP dependent, catalytic, beta): ISO from CTD PMID:26258846

Disease: biliary tract benign neoplasm
A hepatobiliary benign neoplasm located in the biliary tract.
Identifier: DOID:0050625
Synonyms: biliary tract neoplasms; extrahepatic bile duct neoplasm; neoplasm of extrahepatic bile ducts; tumor of the extrahepatic bile duct
Parent terms: is a hepatobiliary benign neoplasm; is a biliary tract disease
Child terms with annotated genes: common bile duct neoplasm (8); Bile Duct Neoplasms (2344)
